Organism: Trametes pubescens. Proteins placed by automatic annotation (unreviewed entries).

Sub-pathway: L-homocysteine from S-adenosyl-L-homocysteine
Step 1 of 1: adenosylhomocysteinase (EC 3.13.2.1). Genes: TRAPUB_6673 (A0A1M2V5L6)
  S-adenosyl-L-homocysteine + H2O = L-homocysteine + adenosine [RHEA:21708]

Pathway: L-homocysteine biosynthesis (amino-acid biosynthesis) in Trametes pubescens.
